Organism: Rhodovulum marinum. Proteins placed by automatic annotation (unreviewed entries).

Member: magnesium chelatase (EC 6.6.1.1). Genes: EV662_11481 (A0A4R2PY20), EV662_11482 (A0A4V2SQI4)
  protoporphyrin IX + Mg(2+) + ATP + H2O = Mg-protoporphyrin IX + ADP + phosphate + 3 H(+) [RHEA:13961]
Member: chlorophyllide a reductase (EC 1.3.7.15). Genes: EV662_1159 (A0A4R2PV53)
  bacteriochlorophyllide a + 2 oxidized [2Fe-2S]-[ferredoxin] + ADP + phosphate = 3-acetyl-3-devinylchlorophyllide a + 2 reduced [2Fe-2S]-[ferredoxin] + ATP + H2O + H(+) [RHEA:48944]
  3-deacetyl-3-vinylbacteriochlorophyllide a + 2 oxidized [2Fe-2S]-[ferredoxin] + ADP + phosphate = chlorophyllide a + 2 reduced [2Fe-2S]-[ferredoxin] + ATP + H2O + H(+) [RHEA:37051]
  3-deacetyl-3-(1-hydroxyethyl)bacteriochlorophyllide a + 2 oxidized [2Fe-2S]-[ferredoxin] + ADP + phosphate = 3-devinyl-3-(1-hydroxyethyl)chlorophyllide a + 2 reduced [2Fe-2S]-[ferredoxin] + ATP + H2O + H(+) [RHEA:48948]
Other members. Genes: EV662_1158 (A0A4R2PT23)

Pathway: bacteriochlorophyll biosynthesis (porphyrin-containing compound metabolism) in Rhodovulum marinum.
